AGORA2 Dyadobacter fermentans DSM 18053: Cell wall biosynthesis
Organism: Dyadobacter fermentans DSM 18053
35 reactions and 22 genes.

1. R07384 (CDPEAS)
   CMP + 2 proton + Plasmenylethanolamine <=> 1-Alkenyl-2-acylglycerol + CDP-ethanolamine(1-)  (cytosol)
   Genes: g.1690.peg.2930

2. Ethanolamine ammonia-lyase (ETHAAL), EC 4.3.1.7
   Ethanolamine => Acetaldehyde + Ammonium  (cytosol)
   Genes: g.1690.peg.2513

3. Ethanolamine phosphorylase (ETHAP), EC 4.99.1.-
   Ethanolamine + hydrogenphosphate => (2-Aminoethyl)phosphonate + Hydrogen peroxide  (cytosol)
   Genes: g.1690.peg.4795

4. glucosamine-1-phosphate N-acetyltransferase (G1PACT), EC 2.3.1.157
   Acetyl-CoA + D-Glucosamine 1-phosphate => N-Acetyl-D-glucosamine 1-phosphate + Coenzyme A + proton  (cytosol)
   Genes: 471854.5.166_5_4.peg

5. Hexadecanoyl(palmitoyl)-glycerol-3-phosphate O-acyltransferase (HDG3PACT)
   Glycerol 3-phosphate + fa6coa,Iso-C16:0 CoA Isohexadecanoyl-CoA <=> 1-hexadecanoyl-sn-glycerol 3-phosphate + Coenzyme A  (cytosol)
   Genes: g.1690.peg.3465 and g.1690.peg.3974

6. phosphoglucosamine mutase (PGAMT), EC 5.4.2.10
   D-Glucosamine 1-phosphate <=> D-Glucosamine 6-phosphate  (cytosol)
   Genes: 471854.5.4540_3.peg

7. Stearoyl-glycerol-3-phosphate O-acyltransferase (SGAT)
   Glycerol 3-phosphate + Stearoyl-CoA (n-C18:0CoA) => 1-octadecanoyl-sn-glycerol 3-phosphate + Coenzyme A  (cytosol)
   Genes: g.1690.peg.3465 and g.1690.peg.3974

8. Tetradecanoyl-CoA(myristoyl)-glycerol-3-phosphate O-acyltransferase (TDG3PACT)
   Glycerol 3-phosphate + Tetradecanoyl-CoA (n-C14:0CoA) <=> 1-tetradecanoyl-sn-glycerol 3-phosphate + Coenzyme A  (cytosol)
   Genes: g.1690.peg.3465 and g.1690.peg.3974

9. DTDP-4-Dehydrorhamnose 3, 5-Epimerase (TDPDRE), EC 5.1.3.13
   dTDP-4-dehydro-6-deoxy-alpha-D-glucose(2-) => dTDP-4-dehydro-6-deoxy-L-mannose(2-)  (cytosol)
   Genes: g.1690.peg.2370 or g.1690.peg.3445

10. myristoyl-lipoteichoic acid synthesis (n=24), linked, N-acetylglucosamine substituted (TECA5S140), EC 2.7.8.-
   Myristoyllipoteichoic acid (n=24), linked, unsubstituted + 24 UDP-N-acetyl-alpha-D-glucosamine(2-) <=> 24 proton + Myristoyllipoteichoic acid (n=24), linked, N-acetyl-D-glucosamine + 24 UDP  (cytosol)
   Genes: g.1690.peg.1532

11. palmitoyl-lipoteichoic acid synthesis (n=24), linked, N-acetylglucosamine substituted (TECA5S160), EC 2.7.8.-
   Palmitoyllipoteichoic acid (n=24), linked, unsubstituted + 24 UDP-N-acetyl-alpha-D-glucosamine(2-) <=> 24 proton + Palmitoyllipoteichoic acid (n=24), linked, N-acetyl-D-glucosamine + 24 UDP  (cytosol)
   Genes: g.1690.peg.1532

12. stearoyl-lipoteichoic acid synthesis (n=24), linked, N-acetylglucosamine substituted (TECA5S180), EC 2.7.8.-
   Stearoyllipoteichoic acid (n=24), linked, unsubstituted + 24 UDP-N-acetyl-alpha-D-glucosamine(2-) <=> 24 proton + Stearoyllipoteichoic acid (n=24), linked, N-acetyl-D-glucosamine + 24 UDP  (cytosol)
   Genes: g.1690.peg.1532

13. anteisopentadecanoyl-lipoteichoic acid synthesis (n=24), linked, N-acetylglucosamine substituted (TECA5SAI15), EC 2.7.8.-
   Anteisopentadecanoyllipoteichoic acid (n=24), linked, unsubstituted + 24 UDP-N-acetyl-alpha-D-glucosamine(2-) <=> Anteisopentadecanoyllipoteichoic acid (n=24), linked, N-acetyl-D-glucosamine + 24 proton + 24 UDP  (cytosol)
   Genes: g.1690.peg.1532

14. anteisoheptadecanoyl-lipoteichoic acid synthesis (n=24), linked, N-acetylglucosamine substituted (TECA5SAI17), EC 2.7.8.-
   Anteisoheptadecanoyllipoteichoic acid (n=24), linked, unsubstituted + 24 UDP-N-acetyl-alpha-D-glucosamine(2-) <=> Anteisoheptadecanoyllipoteichoic acid (n=24), linked, N-acetyl-D-glucosamine + 24 proton + 24 UDP  (cytosol)
   Genes: g.1690.peg.1532

15. isotetradecanoyl-lipoteichoic acid synthesis (n=24), linked, N-acetylglucosamine substituted (TECA5SI14), EC 2.7.8.-
   Isotetradecanoyllipoteichoic acid (n=24), linked, unsubstituted + 24 UDP-N-acetyl-alpha-D-glucosamine(2-) <=> 24 proton + Isotetradecanoyllipoteichoic acid (n=24), linked, N-acetyl-D-glucosamine + 24 UDP  (cytosol)
   Genes: g.1690.peg.1532

16. isopentadecanoyl-lipoteichoic acid synthesis (n=24), linked, N-acetylglucosamine substituted (TECA5SI15), EC 2.7.8.-
   Isopentadecanoyllipoteichoic acid (n=24), linked, unsubstituted + 24 UDP-N-acetyl-alpha-D-glucosamine(2-) <=> 24 proton + Isopentadecanoyllipoteichoic acid (n=24), linked, N-acetyl-D-glucosamine + 24 UDP  (cytosol)
   Genes: g.1690.peg.1532

17. isohexadecanoyl-lipoteichoic acid synthesis (n=24), linked, N-acetylglucosamine substituted (TECA5SI16), EC 2.7.8.-
   Isohexadecanoyllipoteichoic acid (n=24), linked, unsubstituted + 24 UDP-N-acetyl-alpha-D-glucosamine(2-) <=> 24 proton + Isohexadecanoyllipoteichoic acid (n=24), linked, N-acetyl-D-glucosamine + 24 UDP  (cytosol)
   Genes: g.1690.peg.1532

18. isoheptadecanoyl-lipoteichoic acid synthesis (n=24), linked, N-acetylglucosamine substituted (TECA5SI17), EC 2.7.8.-
   Isoheptadecanoyllipoteichoic acid (n=24), linked, unsubstituted + 24 UDP-N-acetyl-alpha-D-glucosamine(2-) <=> 24 proton + Isoheptadecanoyllipoteichoic acid (n=24), linked, N-acetyl-D-glucosamine + 24 UDP  (cytosol)
   Genes: g.1690.peg.1532

19. Teichoic acid D-alanine substituted export (TECAAE)
   Peptidoglycan polymer (n-1 subunits) + Prenol-45n teichoic acid-alanine substituted <=> glycerol teichoic acid (n=45), linked, D-ala substituted + Undecaprenyl phosphate  (cytosol)
   Genes: unknown gene and g.1690.peg.2128

20. UDP-N-acetylglucosamine:undecaprenylphosphate N-acetylglucosamine -1-phosphate transferase (ACGAMT), EC 2.7.8.33
   UDP-N-acetyl-alpha-D-glucosamine(2-) + Undecaprenyl phosphate => UMP + Undecaprenyl diphospho N-acetyl-glucosamine  (cytosol)
   Genes: g.1690.peg.1532

21. phospho-N-acetylmuramoyl-pentapeptide-transferase (gamma-glutamate) (PAPPT2), EC 2.7.8.13
   UDP-N-acetylmuramoyl-L-alanyl-gamma-D-glutamyl-L-lysyl-D-alanyl-D-alanine + Undecaprenyl phosphate => Undecaprenyl-diphospho-N-acetylmuramoyl-L-alanyl-gamma-D-glutamyl-L-lysyl-D-alanyl-D-alanine + UMP  (cytosol)
   Genes: g.1690.peg.2930

22. UDP-N-acetylglucosamine-N-acetylmuramyl-(pentapeptide)pyrophosphoryl-undecaprenol N-acetylglucosamine transferase (UAGPT2), EC 2.4.1.227
   Undecaprenyl-diphospho-N-acetylmuramoyl-L-alanyl-gamma-D-glutamyl-L-lysyl-D-alanyl-D-alanine + UDP-N-acetyl-alpha-D-glucosamine(2-) => proton + Undecaprenyl-diphospho-N-acetylmuramoyl-(N-acetylglucosamine)-L-alanyl-gamma-D-glutamyl-L-lysyl-D-alanyl-D-alanine + UDP  (cytosol)
   Genes: g.1690.peg.2448

23. phospho-N-acetylmuramoyl-pentapeptide-transferase (meso-2,6-diaminopimelate) (PAPPT3), EC 2.7.8.13
   Undecaprenyl phosphate + UDP-N-acetylmuramoyl-L-alanyl-D-glutamyl-meso-2,6-diaminopimeloyl-D-alanyl-D-alanine => Undecaprenyl-diphospho-N-acetylmuramoyl-L-alanyl-D-glutamyl-meso-2,6-diaminopimeloyl-D-alanyl-D-alanine + UMP  (cytosol)
   Genes: g.1690.peg.2930

24. UDP-N-acetylglucosamine-N-acetylmuramyl-(pentapeptide)pyrophosphoryl-undecaprenol N-acetylglucosamine transferase (UAGPT3), EC 2.4.1.227
   UDP-N-acetyl-alpha-D-glucosamine(2-) + Undecaprenyl-diphospho-N-acetylmuramoyl-L-alanyl-D-glutamyl-meso-2,6-diaminopimeloyl-D-alanyl-D-alanine => proton + Undecaprenyl-diphospho-N-acetylmuramoyl-(N-acetylglucosamine)-L-ala-D-glu-meso-2,6-diaminopimeloyl-D-ala-D-ala + UDP  (cytosol)
   Genes: g.1690.peg.2448

25. Peptidoglycan subunit synthesis (PEPGLY)
   Peptidoglycan polymer (n-1 subunits) + proton + Undecaprenyl-diphospho-N-acetylmuramoyl-(N-acetylglucosamine)-L-ala-D-glu-meso-2,6-diaminopimeloyl-D-ala-D-ala => Peptidoglycan polymer (n subunits) + Carbon dioxide + Undecaprenyl diphosphate  (cytosol)
   Genes: g.1690.peg.4151 or g.1690.peg.4472 or g.1690.peg.685

26. undecaprenyl-diphosphatase (UDCPDP), EC 3.6.1.27
   Water + Undecaprenyl diphosphate => proton + hydrogenphosphate + Undecaprenyl phosphate  (cytosol)
   Genes: g.1690.peg.395

27. Teichoic acid glucose substituted export (TECAGE)
   Peptidoglycan polymer (n-1 subunits) + Prenol-45n teichoic acid-glucose substituted <=> glycerol teichoic acid (n=45), linked, glucose substituted + Undecaprenyl phosphate  (cytosol)
   Genes: unknown gene and g.1690.peg.2128

28. Teichoic acid unsubstituted export (TECAUE)
   Peptidoglycan polymer (n-1 subunits) + Prenol-45n teichoic acid <=> glycerol teichoic acid (n=45), linked, unsubstituted + Undecaprenyl phosphate  (cytosol)
   Genes: g.1690.peg.2128 and unknown gene

29. UDP-N-acetylenolpyruvoylglucosamine reductase (UAPGR), EC 1.1.1.158
   proton + Nicotinamide adenine dinucleotide phosphate - reduced + UDP-N-acetyl-3-O-(1-carboxyvinyl)-D-glucosamine => Nicotinamide adenine dinucleotide phosphate + UDP-N-acetylmuramate  (cytosol)
   Genes: g.1690.peg.3344

30. UDP-N-acetylmuramoyl-L-alanine synthetase (UAMAS), EC 6.3.2.8
   L-alanine + ATP + UDP-N-acetylmuramate => ADP + proton + hydrogenphosphate + UDP-N-acetylmuramoyl-L-alanine  (cytosol)
   Genes: g.1690.peg.2232

31. UDP-N-acetylmuramoyl-L-alanyl-D-glutamate synthetase (UAMAGS), EC 6.3.2.9
   ATP + D-Glutamate + UDP-N-acetylmuramoyl-L-alanine => ADP + proton + hydrogenphosphate + UDP-N-acetylmuramoyl-L-alanyl-D-glutamate  (cytosol)
   Genes: g.1690.peg.2707

32. UDP-N-acetylmuramoyl-L-alanyl-D-glutamyl-meso-2,6-diaminopimelate synthetase (UAAGDS), EC 6.3.2.13
   meso-2,6-Diaminoheptanedioate + ATP + UDP-N-acetylmuramoyl-L-alanyl-D-glutamate => ADP + proton + hydrogenphosphate + UDP-N-acetylmuramoyl-L-alanyl-D-gamma-glutamyl-meso-2,6-diaminopimelate  (cytosol)
   Genes: g.1690.peg.2864

33. UDP-N-acetylmuramoyl-L-alanyl-D-glutamyl-meso-2,6-diaminopimeloyl-D-alanyl-D-alanine synthetase (UGMDDS), EC 6.3.2.15
   D-Alanyl-D-alanine + ATP + UDP-N-acetylmuramoyl-L-alanyl-D-gamma-glutamyl-meso-2,6-diaminopimelate => ADP + proton + hydrogenphosphate + UDP-N-acetylmuramoyl-L-alanyl-D-glutamyl-meso-2,6-diaminopimeloyl-D-alanyl-D-alanine  (cytosol)

34. Undecaprenyl diphosphate synthase (UDCPDPS), EC 2.5.1.31
   Farnesyl diphosphate + 8 Isopentenyl diphosphate => 8 Diphosphate + Undecaprenyl diphosphate  (cytosol)
   Genes: g.1690.peg.3566

35. URFGTT, EC 2.1.1.-
   2-Octaprenyl-6-methoxy-1,4-benzoquinone + S-Adenosyl-L-methionine => 2-Octaprenyl-3-methyl-6-methoxy-1,4-benzoquinone + S-Adenosyl-L-homocysteine + proton  (cytosol)
   Genes: 471854.5.4143_13.peg

Genes: g.1690.peg.1532, g.1690.peg.2930, g.1690.peg.2513, g.1690.peg.4795, 471854.5.166_5_4.peg, g.1690.peg.3465, g.1690.peg.3974, g.1690.peg.4151, g.1690.peg.4472, g.1690.peg.685, 471854.5.4540_3.peg, g.1690.peg.2370, g.1690.peg.3445, g.1690.peg.2128, g.1690.peg.2864, g.1690.peg.2448, g.1690.peg.2707, g.1690.peg.2232, g.1690.peg.3344, g.1690.peg.395, g.1690.peg.3566, 471854.5.4143_13.peg